Glycosylphosphatidylinositol-anchor biosynthesis in Marchantia polymorpha subsp. ruderalis

Class: Glycolipid biosynthesis. Proteins placed by automatic annotation (unreviewed entries).

Other members. Genes: AXG93_2839s1020 (A0A176VEK1), AXG93_3960s1380 (A0A176VI49), AXG93_2116s1340 (A0A176VKN1), AXG93_2318s1430 (A0A176VRB1), AXG93_2402s1320 (A0A176VUH9), AXG93_2415s1030 (A0A176VUP7), AXG93_1052s1260 (A0A176VV59), AXG93_115s1800 (A0A176W668), AXG93_4295s1810 (A0A176WD90), AXG93_1842s1020 (A0A176WDR8), AXG93_1913s1510 (A0A176WJ49), AXG93_673s1530 (A0A176WL71), AXG93_1515s1100 (A0A176WN01), AXG93_1099s1120 (A0A176WNQ8)
